Sphingolipid metabolism - Chrysoperla carnea
KEGG pathway ccrn00600
Organism: Chrysoperla carnea (Eukaryotes > Animals > Insects > other Insecta)
Genes are placed on KEGG's reference pathway by orthology. The organism may not use every step.
Class: Metabolism > Lipid metabolism

[Sphingosine biosynthesis (module M00099, complete in this genome)]
1) Palmitoyl-CoA => 3-Dehydrosphinganine. Palmitoyl-CoA + L-Serine <=> 3-Dehydrosphinganine + CoA + CO2 (R01281, EC 2.3.1.50). Catalysed by serine palmitoyltransferase: lace (123296545), Spt-I (123302250).
2) 3-Dehydrosphinganine => Sphinganine. Sphinganine + NADP+ <=> 3-Dehydrosphinganine + NADPH + H+ (R02978, EC 1.1.1.102). Catalysed by 3-dehydrosphinganine reductase: Kdsr (123298091).
3) Sphinganine => Dihydroceramide. Acyl-CoA + Sphinganine <=> CoA + Dihydroceramide (R06517, EC 2.3.1.291). Catalysed by sphingoid base N-palmitoyltransferase: 123302357.
4) Dihydroceramide => N-Acylsphingosine. Dihydroceramide + 2 Ferrocytochrome b5 + Oxygen + 2 H+ <=> N-Acylsphingosine + 2 Ferricytochrome b5 + 2 H2O (R06519, EC 1.14.19.17). Catalysed by sphingolipid 4-desaturase/C4-monooxygenase: ifc (123297313).
5) N-Acylsphingosine => Sphingosine. N-Acylsphingosine + H2O <=> Fatty acid + Sphingosine (R01494, EC 3.5.1.23). Catalysed by neutral ceramidase: CDase (123291065).

[Sphingosine degradation (module M00100, complete in this genome)]
1) Sphingosine => Sphingosine 1-phosphate. Sphingosine + ATP <=> Sphingosine 1-phosphate + ADP (R01926, EC 2.7.1.91). Catalysed by sphingosine kinase: 123297744.
2) Sphingosine 1-phosphate => Ethanolamine phosphate. Sphingosine 1-phosphate <=> Ethanolamine phosphate + Hexadecenal (R06516, EC 4.1.2.27). Catalysed by sphinganine-1-phosphate aldolase: Sply (123290965).

[Further reactions]
- N-Acylsphingosine => Glucosylceramide. UDP-glucose + N-Acylsphingosine <=> UDP + Glucosylceramide (R01497, EC 2.4.1.80). Catalysed by ceramide glucosyltransferase: GlcT (123302168).
- Dihydroceramide => Sphinganine. Dihydroceramide + H2O <=> Fatty acid + Sphinganine (R06518, EC 3.5.1.23). Catalysed by neutral ceramidase: CDase.
- Sphinganine => Sphinganine 1-phosphate. ATP + Sphinganine <=> ADP + Sphinganine 1-phosphate (R02976, EC 2.7.1.91). Catalysed by sphingosine kinase: 123297744.
- Sphinganine 1-phosphate => Ethanolamine phosphate. Sphinganine 1-phosphate <=> Ethanolamine phosphate + Hexadecanal (R02464, EC 4.1.2.27). Catalysed by sphinganine-1-phosphate aldolase: Sply.
- Sphinganine 1-phosphate => Sphinganine. Sphinganine 1-phosphate + H2O <=> Sphinganine + Orthophosphate (R06520, EC 3.1.3.4). Catalysed by phospholipid phosphatase: 123301029, 123301503; sphingosine-1-phosphate phosphatase 1: 123296753.
- Phytoceramide => Phytosphingosine. Phytoceramide + H2O <=> Fatty acid + Phytosphingosine (R06528, EC 3.5.1.23). Catalysed by neutral ceramidase: CDase.
- N-Acylsphingosine => Ceramide 1-phosphate. ATP + N-Acylsphingosine <=> ADP + Ceramide 1-phosphate (R01495, EC 2.7.1.138). Catalysed by ceramide kinase: 123302753.
- Ceramide 1-phosphate => N-Acylsphingosine. Ceramide 1-phosphate + H2O <=> N-Acylsphingosine + Orthophosphate (R06522, EC 3.1.3.4). Catalysed by phospholipid phosphatase: 123301029, 123301503; sphingosine-1-phosphate phosphatase 1: 123296753.
- N-Acylsphingosine => Ceramide phosphoethanolamine. CDP-ethanolamine + N-Acylsphingosine <=> CMP + Ceramide phosphoethanolamine (R01503, EC 2.7.8.48). Catalysed by ceramide phosphoethanolamine synthase: Cpes (123293973).
- Sphingomyelin => N-Acylsphingosine. Sphingomyelin + H2O <=> N-Acylsphingosine + Choline phosphate (R02541, EC 3.1.4.12). Catalysed by sphingomyelin phosphodiesterase: 123297563; sphingomyelin phosphodiesterase 2: nSMase (123292195); sphingomyelin phosphodiesterase 4: 123296208.
- N-Acylsphingosine <=> Sphingomyelin. N-Acylsphingosine + Phosphatidylcholine <=> Sphingomyelin + 1,2-Diacyl-sn-glycerol (R08969, EC 2.7.8.27). Catalysed by sphingomyelin synthase / ceramide phosphoethanolamine synthase / phosphatidylethanolamine phospholipase C: 123297627.
- N-Acylsphingosine => Ceramide phosphoethanolamine. Phosphatidylethanolamine + N-Acylsphingosine <=> Ceramide phosphoethanolamine + 1,2-Diacyl-sn-glycerol (R13541, EC 2.7.8.48). Catalysed by sphingomyelin synthase / ceramide phosphoethanolamine synthase / phosphatidylethanolamine phospholipase C: 123297627; ceramide phosphoethanolamine synthase / phosphatidylethanolamine phospholipase C: 123296719.
- Sphingosine => N-Acylsphingosine. Acyl-CoA + Sphingosine <=> CoA + N-Acylsphingosine (R01496, EC 2.3.1.291). Catalysed by sphingoid base N-palmitoyltransferase: 123302357.
- Glucosylceramide => N-Acylsphingosine. Glucosylceramide + H2O <=> D-Glucose + N-Acylsphingosine (R01498, EC 3.2.1.45). Catalysed by glucosylceramidase: 123298549, 123298921, 123300793; non-lysosomal glucosylceramidase: 123297897.
- Lactosylceramide => Glucosylceramide. Lactosylceramide + H2O <=> Glucosylceramide + D-Galactose (R03355, EC 3.2.1.23). Catalysed by beta-galactosidase: 123298651, 123306155.
- Gangliotriaosylceramide-II3 sulfate => Lactosylceramide sulfate. Gangliotriaosylceramide-II3 sulfate + H2O <=> Lactosylceramide sulfate + N-Acetyl-D-galactosamine (R12963, EC 3.2.1.52). Catalysed by hexosaminidase: 123297226, Hexo2 (123299199), Hexo1 (123299577).
- Sphingosine 1-phosphate => Sphingosine. Sphingosine 1-phosphate + H2O <=> Sphingosine + Orthophosphate (R06521, EC 3.1.3.4). Catalysed by phospholipid phosphatase: 123301029, 123301503; sphingosine-1-phosphate phosphatase 1: 123296753.
- Globoside => alpha-D-Galactosyl-(1->4)-beta-D-galactosyl-(1->4)-beta-D-glucosyl-(1<->1)-ceramide. alpha-D-Galactosyl-(1->4)-beta-D-galactosyl-(1->4)-beta-D-glucosyl-(1<->1)-ceramide + N-Acetyl-D-galactosamine <=> Globoside + H2O (R04184, EC 3.2.1.52). Catalysed by hexosaminidase: 123297226, Hexo2, Hexo1.
- D-Galactosyl-N-acetyl-D-galactosaminyl-(N-acetylneuraminyl)-D-galactosyl-D-glucosylceramide => N-Acetyl-D-galactosaminyl-(N-acetylneuraminyl)-D-galactosyl-D-glucosylceramide. D-Galactosyl-N-acetyl-D-galactosaminyl-(N-acetylneuraminyl)-D-galactosyl-D-glucosylceramide + H2O <=> N-Acetyl-D-galactosaminyl-(N-acetylneuraminyl)-D-galactosyl-D-glucosylceramide + D-Galactose (R04633, EC 3.2.1.23). Catalysed by beta-galactosidase: 123298651, 123306155.
- N-Acetyl-D-galactosaminyl-(N-acetylneuraminyl)-D-galactosyl-D-glucosylceramide => GM3. N-Acetyl-D-galactosaminyl-(N-acetylneuraminyl)-D-galactosyl-D-glucosylceramide + H2O <=> GM3 + N-Acetyl-D-galactosamine (R04586, EC 3.2.1.52). Catalysed by hexosaminidase: 123297226, Hexo2, Hexo1.
- GA1 => GA2. GA1 + H2O <=> GA2 + D-Galactose (R05112, EC 3.2.1.23). Catalysed by beta-galactosidase: 123298651, 123306155.
- GA2 => Lactosylceramide. GA2 + H2O <=> Lactosylceramide + N-Acetyl-D-galactosamine (R03492, EC 3.2.1.52). Catalysed by hexosaminidase: 123297226, Hexo2, Hexo1.
- D-Glucosylsphingosine => Sphingosine. D-Glucosylsphingosine + H2O <=> D-Glucose + Sphingosine (R13178, EC 3.2.1.45). Catalysed by glucosylceramidase: 123298549, 123298921, 123300793; non-lysosomal glucosylceramidase: 123297897.

[Other genes on the map]
- 123300484: saposin [K12382]
- 123297950: ganglioside GM2 activator [K12383]

[Modules complete in this genome]
- Sphingosine biosynthesis (M00099)
- Sphingosine degradation (M00100)
- Ceramide biosynthesis (M00094)
